# Vesicle trafficking > post-Golgi trafficking > target membrane fusion > membrane fusion complexes > Qa-type SNARE components > SYP8-group component

Organism: Citrus clementina
Source: MapMan bin assignment (PLAZA 5.0)

Genes assigned to this bin (2):
- LOC18043555 (syntaxin-81)
- LOC18051128 (syntaxin-81)

Identifier: 22.3.5.1.1.5
Parent bin: Vesicle trafficking > post-Golgi trafficking > target membrane fusion > membrane fusion complexes > Qa-type SNARE components
